Porphyrin and chlorophyll metabolism in Methanothermobacter marburgensis str. Marburg
Subsystem of KBase model GCF_000145295.1, a genome-scale metabolic model of Methanothermobacter marburgensis str. Marburg. It holds 27 reactions and 14 genes.
The model file names no subsystems; reactions are grouped by the subsystem or pathway that their identifiers have in BiGG, VMH, KEGG or MetaCyc, so a group may be only a fragment of its pathway.

- S-Adenosyl-L-methionine + Precorrin 2 <-> S-Adenosyl-homocysteine + H+ + Precorrin 3A in the cytosol. S-Adenosyl-L-methionine:precorrin-4 C20-methyltransferase (EC 2.1.1.130), encoded by cobI.
- S-Adenosyl-L-methionine + Cobalt-precorrin 4 <-> S-Adenosyl-homocysteine + H+ + Cobalt-precorrin 5 in the cytosol. cobalt-precorrin-4 methyltransferase (EC 2.1.1.133), encoded by cobM.
- S-Adenosyl-L-methionine + Precorrin 4 <-> S-Adenosyl-homocysteine + H+ + Precorrin 5 in the cytosol. S-adenosyl-L-methionine:precorrin-4 C11 methyltransferase (EC 2.1.1.133), encoded by cobM.
- S-Adenosyl-L-methionine + Precorrin 3B <-> S-Adenosyl-homocysteine + 2 H+ + Precorrin 4 in the cytosol. S-Adenosyl-L-methionine:precorrin-3B C17-methyltransferase (EC 2.1.1.131), encoded by cobJ.
- S-Adenosyl-L-methionine + Cobalt-precorrin 3 <-> S-Adenosyl-homocysteine + Cobalt-precorrin 4 in the cytosol. precorrin-3B C17-methyltransferase (EC 2.1.1.131), encoded by cobJ.
- 2 5-Aminolevulinate -> 2 H2O + H+ + Porphobilinogen in the cytosol. 5-aminolevulinate hydro-lyase (adding 5-aminolevulinate and cyclizing; porphobilinogen-forming) (EC 4.2.1.24), encoded by hemB.
- H2O + 4 Porphobilinogen -> 4 NH3 + Hydroxymethylbilane in the cytosol. porphobilinogen:(4-[2-carboxyethyl]-3-[carboxymethyl]pyrrol-2-yl)methyltransferase (hydrolysing) (EC 2.5.1.61, 4.3.1.8), encoded by hemC.
- Hydroxymethylbilane <-> H2O + UroporphyrinogenIII in the cytosol. Hydroxymethylbilane hydro-lyase(cyclizing) (EC 4.2.1.75), encoded by MTBMA_RS03035.
- 4 H+ + UroporphyrinogenIII -> 4 CO2 + CoproporphyrinogenIII in the cytosol. Uroporphyrinogen-III carboxy-lyase (EC 4.1.1.37), no gene assigned.
- 5-Aminolevulinate <-> L-Glutamate1-semialdehyde in the cytosol. (S)-4-Amino-5-oxopentanoate 4,5-aminomutase (EC 5.4.3.8), encoded by hemL.
- NADPH + H+ + L-Glutamyl-tRNA-Glu <-> NADP + L-Glutamate1-semialdehyde + tRNA-Glu in the cytosol. L-glutamate-semialdehyde: NADP+ oxidoreductase(L-glutamyl-tRNA(Glu)-forming) (EC 1.2.1.70), encoded by hemA.
- ATP + L-Glutamate + tRNA-Glu -> PPi + AMP + H+ + L-Glutamyl-tRNA-Glu in the cytosol. L-Glutamate:tRNA(Glu) ligase (AMP-forming) (EC 6.1.1.17, 6.1.1.24), encoded by gltX.
- 4 H2O + 4 ATP + 4 L-Glutamine + Adenosyl cobyrinate diamide <-> 4 ADP + 4 Phosphate + 4 L-Glutamate + 4 H+ + Adenosylcobyric acid in the cytosol. adenosylcobyric acid synthase (glutamine-hydrolysing) (EC 6.3.5.10), encoded by cobQ.
- ATP + (R)-1-Aminopropan-2-yl phosphate + Adenosylcobyric acid <-> ADP + Phosphate + H+ + Adenosyl cobinamide phosphate in the cytosol. adenosylcobyric acid:(R)-1-aminopropan-2-yl phosphate ligase (EC 6.3.1.10), encoded by MTBMA_RS08775.
- GTP + Adenosyl cobinamide phosphate -> PPi + H+ + Adenosylcobinamide-GDP in the cytosol. Adenosyl cobinamide phosphate guanyltransferase (EC 2.7.7.62), no gene assigned.
- alpha-Ribazole + Adenosylcobinamide-GDP <-> H+ + GMP + Calomide in the cytosol. Adenosylcobalamin 5'-phosphate synthase (EC 2.7.8.26), encoded by cobS.
- ATP + 1-Aminopropan-2-ol + Adenosylcobyric acid <-> ADP + Phosphate + H+ + Adenosyl cobinamide in the cytosol. adenosylcobyric acid:(R)-1-aminopropan-2-ol ligase (ADP-forming) (EC 6.3.1.10), encoded by MTBMA_RS08775.
- ATP + Adenosyl cobinamide -> ADP + H+ + Adenosyl cobinamide phosphate in the cytosol. Adenosyl cobinamide kinase (EC 2.7.1.156), no gene assigned.
- 2 H+ + Cobalt-precorrin 8 <-> Cobyrinate in the cytosol. precorrin-8X methylmutase (EC 5.4.1.2, 5.4.99.60), encoded by MTBMA_RS03325.
- Nicotinate ribonucleotide + Dimethylbenzimidazole <-> H+ + Niacin + alpha-Ribazole 5'-phosphate in the cytosol. Nicotinate-nucleotide:dimethylbenzimidazole phospho-D-ribosyltransferase (EC 2.4.2.21), encoded by cobT.
- H2O + alpha-Ribazole 5'-phosphate -> Phosphate + alpha-Ribazole in the cytosol. alpha-ribazole 5-phosphate phosphatase (EC 3.1.3.73), no gene assigned.
- 3 H+ + Precorrin 8 <-> Hydrogenobyrinate in the cytosol. Precorrin 8X 11,12-methylmutase (EC 5.4.1.2, 5.4.99.61), encoded by MTBMA_RS03325.
- NAD + Precorrin 2 -> NADH + 2 H+ + Sirohydrochlorin in the cytosol. S-Adenosyl-L-methionine:uroporphyrin-III C-methyltransferase (EC 1.3.1.76), no gene assigned.
- Sirohydrochlorin + Fe2+ -> 2 H+ + Siroheme in the cytosol. S-Adenosyl-L-methionine:uroporphyrin-III C-methyltransferase (EC 4.99.1.4), no gene assigned.
- 3 O2 + 2 ProtoporphyrinogenIX -> 6 H2O + 2 Protoporphyrin in the cytosol. Protoporphyrinogen-IX:oxygen oxidoreductase (EC 1.3.3.4), no gene assigned.
- Protoporphyrin + Fe2+ -> Heme + 2 H+ in the cytosol. protoheme ferro-lyase (protoporphyrin-forming) (EC 4.99.1.1), no gene assigned.
- ATP + H+ + Cobinamide -> Triphosphate + Adenosyl cobinamide in the cytosol. ATP:cobinamide Cobeta-adenosyltransferase (EC 2.5.1.17), no gene assigned.

Genes: cobM, MTBMA_RS08775, cobI, hemC, MTBMA_RS03035, gltX, hemB, hemL, cobQ, MTBMA_RS03325, cobS, cobJ, cobT, hemA